Organism: Kordiimonas pumila N18, genome GCF_015240255.1 (Alphaproteobacteria); 4 of 7 orthologous groups of one pathway present.

- PncA, Ureidoacrylate amidohydrolase (COG1335; EC 3.5.1.110): ICL80_RS02640 (WP_194214584.1, 217 aa), ICL80_RS12765 (WP_194212871.1, 187 aa), ICL80_RS14680 (WP_194213484.1, 200 aa), ICL80_RS14780 (WP_228073583.1, 267 aa)
  (1) (Z)-3-ureidoacrylate + H2O + H(+) = (Z)-3-aminoacrylate + NH4(+) + CO2. (2) (Z)-2-methylureidoacrylate + H2O + H(+) = (Z)-2-methylaminoacrylate + NH4(+) + CO2
- RidA, Enamine deaminase RidA (COG0251; EC 3.5.99.10): ICL80_RS01665 (WP_194214399.1, 391 aa), ICL80_RS01695 (WP_194214405.1, 136 aa), ICL80_RS01700 (WP_228073747.1, 161 aa), ICL80_RS05455 (WP_194215086.1, 129 aa), ICL80_RS06560 (WP_194215295.1, 135 aa), ICL80_RS12410 (WP_194212746.1, 153 aa), ICL80_RS12790 (WP_228073510.1, 134 aa), ICL80_RS16225 (WP_194213769.1, 136 aa), ICL80_RS16295 (WP_194213782.1, 164 aa), ICL80_RS17115 (WP_194213938.1, 133 aa)
  (1) 2-iminobutanoate + H2O = 2-oxobutanoate + NH4(+). (2) 2-iminopropanoate + H2O = pyruvate + NH4(+)
- NfnB, Malonic semialdehyde reductase (COG0778; EC 1.1.1.298): ICL80_RS03325 (WP_194214707.1, 196 aa), ICL80_RS16675 (WP_194213856.1, 200 aa)
  3-hydroxypropanoate + NADP(+) = 3-oxopropanoate + NADPH + H(+)
- RutF, NADH-flavin reductase (COG1853; EC 1.5.1.42): ICL80_RS07200 (WP_194215413.1, 394 aa), ICL80_RS09040 (WP_194211558.1, 166 aa)
  FMNH2 + NAD(+) = FMN + NADH + 2 H(+)
Not found in this genome: SsuD (COG2141), YdfG (COG4221), UraA (COG2233)

Pathway or system: Pyrimidine degradation.
